Fatty acid synthesis in Bacteroides fragilis str 3397 T10 (part 1 of 2)
Subsystem of AGORA2 Bacteroides fragilis str 3397 T10, a genome-scale metabolic model of Bacteroides fragilis str 3397 T10, version 2.01. It holds 107 reactions and 26 genes.

1. 2-methylpropionyl-ACPmalonyl-[acyl-carrier-protein] C-acyltransferase (decarboxylating) (3OAS2M3), EC 2.3.1.41
   2-methylpropionyl-ACP,isobutyryl-ACP + proton + Malonyl-[acyl-carrier protein] -> 4-methyl-3-oxo-pentanoyl-ACP + acyl carrier protein + Carbon dioxide  (cytosol)
   Genes: (Bacteroides_fragilis_str_3397_T10.RAST.CDS.4020 or Bacteroides_fragilis_str_3397_T10.RAST.CDS.3409) and (Bacteroides_fragilis_str_3397_T10.RAST.CDS.1338 or Bacteroides_fragilis_str_3397_T10.RAST.CDS.1340 or Bacteroides_fragilis_str_3397_T10.RAST.CDS.1691 or Bacteroides_fragilis_str_3397_T10.RAST.CDS.7588 or Bacteroides_fragilis_str_3397_T10.RAST.CDS.6705 or Bacteroides_fragilis_str_3397_T10.RAST.CDS.1690)

2. 4-methyl-3-oxo-pentanoyl-ACPNADP+ oxidoreductase (3OAR4M5), EC 1.1.1.100
   4-methyl-3-oxo-pentanoyl-ACP + proton + Nicotinamide adenine dinucleotide phosphate - reduced <-> 4-methyl-3-hydroxy-pentanoyl-ACP + Nicotinamide adenine dinucleotide phosphate  (cytosol)
   Genes: Bacteroides_fragilis_str_3397_T10.RAST.CDS.3012 or Bacteroides_fragilis_str_3397_T10.RAST.CDS.6983 or Bacteroides_fragilis_str_3397_T10.RAST.CDS.1689 or Bacteroides_fragilis_str_3397_T10.RAST.CDS.3200 or Bacteroides_fragilis_str_3397_T10.RAST.CDS.1339 or Bacteroides_fragilis_str_3397_T10.RAST.CDS.7617 or Bacteroides_fragilis_str_3397_T10.RAST.CDS.1564

3. 3-methylbutanoyl-ACPmalonyl-[acyl-carrier-protein] C-acyltransferase (decarboxylating) (3OAS3M4), EC 2.3.1.41
   3-methylbutanoyl-ACP,isovaleryl-ACP + proton + Malonyl-[acyl-carrier protein] -> 5-methyl-3-oxo-hexanoyl-ACP + acyl carrier protein + Carbon dioxide  (cytosol)
   Genes: (Bacteroides_fragilis_str_3397_T10.RAST.CDS.3409 or Bacteroides_fragilis_str_3397_T10.RAST.CDS.4020) and (Bacteroides_fragilis_str_3397_T10.RAST.CDS.7588 or Bacteroides_fragilis_str_3397_T10.RAST.CDS.1691 or Bacteroides_fragilis_str_3397_T10.RAST.CDS.6705 or Bacteroides_fragilis_str_3397_T10.RAST.CDS.1690 or Bacteroides_fragilis_str_3397_T10.RAST.CDS.1338 or Bacteroides_fragilis_str_3397_T10.RAST.CDS.1340)

4. 5-methyl-3-oxo-hexanoyl-ACPNADP+ oxidoreductase (3OAR5M6), EC 1.1.1.100
   5-methyl-3-oxo-hexanoyl-ACP + proton + Nicotinamide adenine dinucleotide phosphate - reduced <-> 5-methyl-3-hydroxy-hexanoyl-ACP + Nicotinamide adenine dinucleotide phosphate  (cytosol)
   Genes: Bacteroides_fragilis_str_3397_T10.RAST.CDS.1564 or Bacteroides_fragilis_str_3397_T10.RAST.CDS.3200 or Bacteroides_fragilis_str_3397_T10.RAST.CDS.3012 or Bacteroides_fragilis_str_3397_T10.RAST.CDS.6983 or Bacteroides_fragilis_str_3397_T10.RAST.CDS.1689 or Bacteroides_fragilis_str_3397_T10.RAST.CDS.1339 or Bacteroides_fragilis_str_3397_T10.RAST.CDS.7617

5. 5-methyl-3-hydroxy-hexanoyl-ACP hydro-lyase (3HAD5M6), EC 4.2.1.59
   5-methyl-3-hydroxy-hexanoyl-ACP -> 5-methyl-trans-hex-2-enoyl-ACP + Water  (cytosol)

6. 5-methyl-trans-hex-2-enoyl-ACPNAD+ oxidoreductase (A-specific) (EAR5M6x), EC 1.3.1.9
   5-methyl-trans-hex-2-enoyl-ACP + proton + Nicotinamide adenine dinucleotide - reduced -> 5-methyl-hexanoyl-ACP + Nicotinamide adenine dinucleotide  (cytosol)
   Genes: Bacteroides_fragilis_str_3397_T10.RAST.CDS.4782 or Bacteroides_fragilis_str_3397_T10.RAST.CDS.3118

7. 5-methyl-hexanoyl-ACPmalonyl-[acyl-carrier-protein] C-acyltransferase (decarboxylating) (3OAS5M6), EC 2.3.1.41
   5-methyl-hexanoyl-ACP + proton + Malonyl-[acyl-carrier protein] -> 7-methyl-3-oxo-octanoyl-ACP + acyl carrier protein + Carbon dioxide  (cytosol)
   Genes: (Bacteroides_fragilis_str_3397_T10.RAST.CDS.7588 or Bacteroides_fragilis_str_3397_T10.RAST.CDS.6705 or Bacteroides_fragilis_str_3397_T10.RAST.CDS.1690 or Bacteroides_fragilis_str_3397_T10.RAST.CDS.1691 or Bacteroides_fragilis_str_3397_T10.RAST.CDS.1338 or Bacteroides_fragilis_str_3397_T10.RAST.CDS.1340) and (Bacteroides_fragilis_str_3397_T10.RAST.CDS.3409 or Bacteroides_fragilis_str_3397_T10.RAST.CDS.4020)

8. 7-methyl-3-oxo-octanoyl-ACPNADP+ oxidoreductase (3OAR7M8), EC 1.1.1.100
   7-methyl-3-oxo-octanoyl-ACP + proton + Nicotinamide adenine dinucleotide phosphate - reduced <-> 7-methyl-3-hydroxy-octanoyl-ACP + Nicotinamide adenine dinucleotide phosphate  (cytosol)
   Genes: Bacteroides_fragilis_str_3397_T10.RAST.CDS.1564 or Bacteroides_fragilis_str_3397_T10.RAST.CDS.3012 or Bacteroides_fragilis_str_3397_T10.RAST.CDS.6983 or Bacteroides_fragilis_str_3397_T10.RAST.CDS.1689 or Bacteroides_fragilis_str_3397_T10.RAST.CDS.3200 or Bacteroides_fragilis_str_3397_T10.RAST.CDS.1339 or Bacteroides_fragilis_str_3397_T10.RAST.CDS.7617

9. 7-methyl-3-hydroxy-octanoyl-ACP hydro-lyase (3HAD7M8), EC 4.2.1.59
   7-methyl-3-hydroxy-octanoyl-ACP -> 7-methyl-trans-oct-2-enoyl-ACP + Water  (cytosol)

10. 7-methyl-trans-oct-2-enoyl-ACPNAD+ oxidoreductase (A-specific) (EAR7M8x), EC 1.3.1.9
   7-methyl-trans-oct-2-enoyl-ACP + proton + Nicotinamide adenine dinucleotide - reduced -> 7-methyl-octanoyl-ACP + Nicotinamide adenine dinucleotide  (cytosol)
   Genes: Bacteroides_fragilis_str_3397_T10.RAST.CDS.4782 or Bacteroides_fragilis_str_3397_T10.RAST.CDS.3118

11. 7-methyl-octanoyl-ACPmalonyl-[acyl-carrier-protein] C-acyltransferase (decarboxylating) (3OAS7M8), EC 2.3.1.41
   7-methyl-octanoyl-ACP + proton + Malonyl-[acyl-carrier protein] -> 9-methyl-3-oxo-decanoyl-ACP + acyl carrier protein + Carbon dioxide  (cytosol)
   Genes: (Bacteroides_fragilis_str_3397_T10.RAST.CDS.1690 or Bacteroides_fragilis_str_3397_T10.RAST.CDS.7588 or Bacteroides_fragilis_str_3397_T10.RAST.CDS.6705 or Bacteroides_fragilis_str_3397_T10.RAST.CDS.1691 or Bacteroides_fragilis_str_3397_T10.RAST.CDS.1340 or Bacteroides_fragilis_str_3397_T10.RAST.CDS.1338) and (Bacteroides_fragilis_str_3397_T10.RAST.CDS.3409 or Bacteroides_fragilis_str_3397_T10.RAST.CDS.4020)

12. 9-methyl-3-oxo-decanoyl-ACPNADP+ oxidoreductase (3OAR9M10), EC 1.1.1.100
   9-methyl-3-oxo-decanoyl-ACP + proton + Nicotinamide adenine dinucleotide phosphate - reduced <-> 9-methyl-3-hydroxy-decanoyl-ACP + Nicotinamide adenine dinucleotide phosphate  (cytosol)
   Genes: Bacteroides_fragilis_str_3397_T10.RAST.CDS.3200 or Bacteroides_fragilis_str_3397_T10.RAST.CDS.6983 or Bacteroides_fragilis_str_3397_T10.RAST.CDS.1689 or Bacteroides_fragilis_str_3397_T10.RAST.CDS.3012 or Bacteroides_fragilis_str_3397_T10.RAST.CDS.7617 or Bacteroides_fragilis_str_3397_T10.RAST.CDS.1339 or Bacteroides_fragilis_str_3397_T10.RAST.CDS.1564

13. 9-methyl-3-hydroxy-decanoyl-ACP hydro-lyase (3HAD9M10), EC 4.2.1.59
   9-methyl-3-hydroxy-decanoyl-ACP -> 9-methyl-trans-dec-2-enoyl-ACP + Water  (cytosol)

14. 9-methyl-trans-dec-2-enoyl-ACPNAD+ oxidoreductase (A-specific) (EAR9M10x), EC 1.3.1.9
   9-methyl-trans-dec-2-enoyl-ACP + proton + Nicotinamide adenine dinucleotide - reduced -> 9-methyl-decanoyl-ACP + Nicotinamide adenine dinucleotide  (cytosol)
   Genes: Bacteroides_fragilis_str_3397_T10.RAST.CDS.4782 or Bacteroides_fragilis_str_3397_T10.RAST.CDS.3118

15. 9-methyl-decanoyl-ACPmalonyl-[acyl-carrier-protein] C-acyltransferase (decarboxylating) (3OAS9M10), EC 2.3.1.41
   9-methyl-decanoyl-ACP + proton + Malonyl-[acyl-carrier protein] -> 11-methyl-3-oxo-dodecanoyl-ACP + acyl carrier protein + Carbon dioxide  (cytosol)
   Genes: (Bacteroides_fragilis_str_3397_T10.RAST.CDS.7588 or Bacteroides_fragilis_str_3397_T10.RAST.CDS.6705 or Bacteroides_fragilis_str_3397_T10.RAST.CDS.1690 or Bacteroides_fragilis_str_3397_T10.RAST.CDS.1691 or Bacteroides_fragilis_str_3397_T10.RAST.CDS.1338 or Bacteroides_fragilis_str_3397_T10.RAST.CDS.1340) and (Bacteroides_fragilis_str_3397_T10.RAST.CDS.3409 or Bacteroides_fragilis_str_3397_T10.RAST.CDS.4020)

16. 11-methyl-3-oxo-dodecanoyl-ACPNADP+ oxidoreductase (3OAR11M12), EC 1.1.1.100
   11-methyl-3-oxo-dodecanoyl-ACP + proton + Nicotinamide adenine dinucleotide phosphate - reduced <-> 11-methyl-3-hydroxy-dodecanoyl-ACP + Nicotinamide adenine dinucleotide phosphate  (cytosol)
   Genes: Bacteroides_fragilis_str_3397_T10.RAST.CDS.3200 or Bacteroides_fragilis_str_3397_T10.RAST.CDS.1689 or Bacteroides_fragilis_str_3397_T10.RAST.CDS.6983 or Bacteroides_fragilis_str_3397_T10.RAST.CDS.3012 or Bacteroides_fragilis_str_3397_T10.RAST.CDS.1339 or Bacteroides_fragilis_str_3397_T10.RAST.CDS.7617 or Bacteroides_fragilis_str_3397_T10.RAST.CDS.1564

17. 11-methyl-3-hydroxy-dodecanoyl-ACP hydro-lyase (3HAD11M12), EC 4.2.1.59
   11-methyl-3-hydroxy-dodecanoyl-ACP -> 11-methyl-trans-dodec-2-enoyl-ACP + Water  (cytosol)

18. 11-methyl-trans-dodec-2-enoyl-ACPNAD+ oxidoreductase (A-specific) (EAR11M12x), EC 1.3.1.9
   11-methyl-trans-dodec-2-enoyl-ACP + proton + Nicotinamide adenine dinucleotide - reduced -> 11-methyl-dodecanoyl-ACP + Nicotinamide adenine dinucleotide  (cytosol)
   Genes: Bacteroides_fragilis_str_3397_T10.RAST.CDS.4782 or Bacteroides_fragilis_str_3397_T10.RAST.CDS.3118

19. 11-methyl-dodecanoyl-ACPmalonyl-[acyl-carrier-protein] C-acyltransferase (decarboxylating) (3OAS11M12), EC 2.3.1.41
   11-methyl-dodecanoyl-ACP + proton + Malonyl-[acyl-carrier protein] -> 13-methyl-3-oxo-tetra-decanoyl-ACP + acyl carrier protein + Carbon dioxide  (cytosol)
   Genes: (Bacteroides_fragilis_str_3397_T10.RAST.CDS.7588 or Bacteroides_fragilis_str_3397_T10.RAST.CDS.6705 or Bacteroides_fragilis_str_3397_T10.RAST.CDS.1690 or Bacteroides_fragilis_str_3397_T10.RAST.CDS.1691 or Bacteroides_fragilis_str_3397_T10.RAST.CDS.1338 or Bacteroides_fragilis_str_3397_T10.RAST.CDS.1340) and (Bacteroides_fragilis_str_3397_T10.RAST.CDS.4020 or Bacteroides_fragilis_str_3397_T10.RAST.CDS.3409)

20. 13-methyl-3-oxo-tetra-decanoyl-ACPNADP+ oxidoreductase (3OAR13M14), EC 1.1.1.100
   13-methyl-3-oxo-tetra-decanoyl-ACP + proton + Nicotinamide adenine dinucleotide phosphate - reduced <-> 13-methyl-3-hydroxy-tetra-decanoyl-ACP + Nicotinamide adenine dinucleotide phosphate  (cytosol)
   Genes: Bacteroides_fragilis_str_3397_T10.RAST.CDS.1339 or Bacteroides_fragilis_str_3397_T10.RAST.CDS.7617 or Bacteroides_fragilis_str_3397_T10.RAST.CDS.6983 or Bacteroides_fragilis_str_3397_T10.RAST.CDS.3012 or Bacteroides_fragilis_str_3397_T10.RAST.CDS.1689 or Bacteroides_fragilis_str_3397_T10.RAST.CDS.3200 or Bacteroides_fragilis_str_3397_T10.RAST.CDS.1564

21. 13-methyl-3-hydroxy-tetra-decanoyl-ACP hydro-lyase (3HAD13M14), EC 4.2.1.59
   13-methyl-3-hydroxy-tetra-decanoyl-ACP -> 13-methyl-trans-tetra-dec-2-enoyl-ACP + Water  (cytosol)

22. 13-methyl-trans-tetra-dec-2-enoyl-ACPNAD+ oxidoreductase (A-specific) (EAR13M14x), EC 1.3.1.9
   13-methyl-trans-tetra-dec-2-enoyl-ACP + proton + Nicotinamide adenine dinucleotide - reduced -> 13-methyl-tetra-decanoyl-ACP + Nicotinamide adenine dinucleotide  (cytosol)
   Genes: Bacteroides_fragilis_str_3397_T10.RAST.CDS.3118 or Bacteroides_fragilis_str_3397_T10.RAST.CDS.4782

23. 13-methyl-tetra-decanoyl-ACPmalonyl-[acyl-carrier-protein] C-acyltransferase (decarboxylating) (3OAS13M14), EC 2.3.1.41
   13-methyl-tetra-decanoyl-ACP + proton + Malonyl-[acyl-carrier protein] -> 15-methyl-3-oxo-hexa-decanoyl-ACP + acyl carrier protein + Carbon dioxide  (cytosol)
   Genes: (Bacteroides_fragilis_str_3397_T10.RAST.CDS.1340 or Bacteroides_fragilis_str_3397_T10.RAST.CDS.1338 or Bacteroides_fragilis_str_3397_T10.RAST.CDS.1691 or Bacteroides_fragilis_str_3397_T10.RAST.CDS.7588 or Bacteroides_fragilis_str_3397_T10.RAST.CDS.6705 or Bacteroides_fragilis_str_3397_T10.RAST.CDS.1690) and (Bacteroides_fragilis_str_3397_T10.RAST.CDS.4020 or Bacteroides_fragilis_str_3397_T10.RAST.CDS.3409)

24. 15-methyl-3-oxo-hexa-decanoyl-ACPNADP+ oxidoreductase (3OAR15M16), EC 1.1.1.100
   15-methyl-3-oxo-hexa-decanoyl-ACP + proton + Nicotinamide adenine dinucleotide phosphate - reduced <-> 15-methyl-3-hydroxy-hexa-decanoyl-ACP + Nicotinamide adenine dinucleotide phosphate  (cytosol)
   Genes: Bacteroides_fragilis_str_3397_T10.RAST.CDS.1564 or Bacteroides_fragilis_str_3397_T10.RAST.CDS.6983 or Bacteroides_fragilis_str_3397_T10.RAST.CDS.3012 or Bacteroides_fragilis_str_3397_T10.RAST.CDS.1689 or Bacteroides_fragilis_str_3397_T10.RAST.CDS.3200 or Bacteroides_fragilis_str_3397_T10.RAST.CDS.1339 or Bacteroides_fragilis_str_3397_T10.RAST.CDS.7617

25. 15-methyl-3-hydroxy-hexa-decanoyl-ACP hydro-lyase (3HAD15M16), EC 4.2.1.59
   15-methyl-3-hydroxy-hexa-decanoyl-ACP -> 15-methyl-trans-hexa-dec-2-enoyl-ACP + Water  (cytosol)

26. 15-methyl-trans-hexa-dec-2-enoyl-ACPNAD+ oxidoreductase (A-specific) (EAR15M16x), EC 1.3.1.9
   15-methyl-trans-hexa-dec-2-enoyl-ACP + proton + Nicotinamide adenine dinucleotide - reduced -> 15-methyl-hexa-decanoyl-ACP + Nicotinamide adenine dinucleotide  (cytosol)
   Genes: Bacteroides_fragilis_str_3397_T10.RAST.CDS.4782 or Bacteroides_fragilis_str_3397_T10.RAST.CDS.3118

27. 4-methyl-3-oxo-hexanoyl-ACPmalonyl-[acyl-carrier-protein] C-acyltransferase (decarboxylating) (3OAS4M3O6), EC 2.3.1.41
   2-methylbutanoyl-ACP,2-methylbutyryl-ACP + proton + Malonyl-[acyl-carrier protein] -> 4-methyl-3-oxo-hexanoyl-ACP + acyl carrier protein + Carbon dioxide  (cytosol)
   Genes: (Bacteroides_fragilis_str_3397_T10.RAST.CDS.7588 or Bacteroides_fragilis_str_3397_T10.RAST.CDS.6705 or Bacteroides_fragilis_str_3397_T10.RAST.CDS.1690 or Bacteroides_fragilis_str_3397_T10.RAST.CDS.1691 or Bacteroides_fragilis_str_3397_T10.RAST.CDS.1340 or Bacteroides_fragilis_str_3397_T10.RAST.CDS.1338) and (Bacteroides_fragilis_str_3397_T10.RAST.CDS.3409 or Bacteroides_fragilis_str_3397_T10.RAST.CDS.4020)

28. 4-methyl-3-oxo-hexanoyl-ACPNADP+ oxidoreductase (3OAR4M6), EC 1.1.1.100
   4-methyl-3-oxo-hexanoyl-ACP + proton + Nicotinamide adenine dinucleotide phosphate - reduced <-> 4-methyl-3-hydroxy-hexanoyl-ACP + Nicotinamide adenine dinucleotide phosphate  (cytosol)
   Genes: Bacteroides_fragilis_str_3397_T10.RAST.CDS.3200 or Bacteroides_fragilis_str_3397_T10.RAST.CDS.6983 or Bacteroides_fragilis_str_3397_T10.RAST.CDS.3012 or Bacteroides_fragilis_str_3397_T10.RAST.CDS.1689 or Bacteroides_fragilis_str_3397_T10.RAST.CDS.7617 or Bacteroides_fragilis_str_3397_T10.RAST.CDS.1339 or Bacteroides_fragilis_str_3397_T10.RAST.CDS.1564

29. 4-methyl-3-hydroxy-hexanoyl-ACP hydro-lyase (3HAD4M6), EC 4.2.1.59
   4-methyl-3-hydroxy-hexanoyl-ACP -> 4-methyl-trans-hex-2-enoyl-ACP + Water  (cytosol)

30. 4-methyl-trans-hex-2-enoyl-ACPNAD+ oxidoreductase (A-specific) (EAR4M6x), EC 1.3.1.9
   4-methyl-trans-hex-2-enoyl-ACP + proton + Nicotinamide adenine dinucleotide - reduced -> 4-methyl-hexanoyl-ACP + Nicotinamide adenine dinucleotide  (cytosol)
   Genes: Bacteroides_fragilis_str_3397_T10.RAST.CDS.3118 or Bacteroides_fragilis_str_3397_T10.RAST.CDS.4782

31. 4-methyl-hexanoyl-ACPmalonyl-[acyl-carrier-protein] C-acyltransferase (decarboxylating) (3OAS4M6), EC 2.3.1.41
   4-methyl-hexanoyl-ACP + proton + Malonyl-[acyl-carrier protein] -> 6-methyl-3-oxo-octanoyl-ACP + acyl carrier protein + Carbon dioxide  (cytosol)
   Genes: (Bacteroides_fragilis_str_3397_T10.RAST.CDS.4020 or Bacteroides_fragilis_str_3397_T10.RAST.CDS.3409) and (Bacteroides_fragilis_str_3397_T10.RAST.CDS.1340 or Bacteroides_fragilis_str_3397_T10.RAST.CDS.1338 or Bacteroides_fragilis_str_3397_T10.RAST.CDS.7588 or Bacteroides_fragilis_str_3397_T10.RAST.CDS.1690 or Bacteroides_fragilis_str_3397_T10.RAST.CDS.6705 or Bacteroides_fragilis_str_3397_T10.RAST.CDS.1691)

32. 6-methyl-3-oxo-octanoyl-ACPNADP+ oxidoreductase (3OAR6M8), EC 1.1.1.100
   6-methyl-3-oxo-octanoyl-ACP + proton + Nicotinamide adenine dinucleotide phosphate - reduced <-> 6-methyl-3-hydroxy-octanoyl-ACP + Nicotinamide adenine dinucleotide phosphate  (cytosol)
   Genes: Bacteroides_fragilis_str_3397_T10.RAST.CDS.1564 or Bacteroides_fragilis_str_3397_T10.RAST.CDS.7617 or Bacteroides_fragilis_str_3397_T10.RAST.CDS.1339 or Bacteroides_fragilis_str_3397_T10.RAST.CDS.3200 or Bacteroides_fragilis_str_3397_T10.RAST.CDS.6983 or Bacteroides_fragilis_str_3397_T10.RAST.CDS.3012 or Bacteroides_fragilis_str_3397_T10.RAST.CDS.1689

33. 6-methyl-3-hydroxy-octanoyl-ACP hydro-lyase (3HAD6M8), EC 4.2.1.59
   6-methyl-3-hydroxy-octanoyl-ACP -> 6-methyl-trans-oct-2-enoyl-ACP + Water  (cytosol)

34. 6-methyl-trans-oct-2-enoyl-ACPNAD+ oxidoreductase (A-specific) (EAR6M8x), EC 1.3.1.9
   6-methyl-trans-oct-2-enoyl-ACP + proton + Nicotinamide adenine dinucleotide - reduced -> 6-methyl-octanoyl-ACP + Nicotinamide adenine dinucleotide  (cytosol)
   Genes: Bacteroides_fragilis_str_3397_T10.RAST.CDS.3118 or Bacteroides_fragilis_str_3397_T10.RAST.CDS.4782

35. 6-methyl-octanoyl-ACPmalonyl-[acyl-carrier-protein] C-acyltransferase (decarboxylating) (3OAS6M8), EC 2.3.1.41
   6-methyl-octanoyl-ACP + proton + Malonyl-[acyl-carrier protein] -> 8-methyl-3-oxo-decanoyl-ACP + acyl carrier protein + Carbon dioxide  (cytosol)
   Genes: (Bacteroides_fragilis_str_3397_T10.RAST.CDS.6705 or Bacteroides_fragilis_str_3397_T10.RAST.CDS.7588 or Bacteroides_fragilis_str_3397_T10.RAST.CDS.1690 or Bacteroides_fragilis_str_3397_T10.RAST.CDS.1691 or Bacteroides_fragilis_str_3397_T10.RAST.CDS.1338 or Bacteroides_fragilis_str_3397_T10.RAST.CDS.1340) and (Bacteroides_fragilis_str_3397_T10.RAST.CDS.4020 or Bacteroides_fragilis_str_3397_T10.RAST.CDS.3409)

36. 8-methyl-3-oxo-decanoyl-ACPNADP+ oxidoreductase (3OAR8M10), EC 1.1.1.100
   8-methyl-3-oxo-decanoyl-ACP + proton + Nicotinamide adenine dinucleotide phosphate - reduced <-> 8-methyl-3-hydroxy-decanoyl-ACP + Nicotinamide adenine dinucleotide phosphate  (cytosol)
   Genes: Bacteroides_fragilis_str_3397_T10.RAST.CDS.1564 or Bacteroides_fragilis_str_3397_T10.RAST.CDS.1339 or Bacteroides_fragilis_str_3397_T10.RAST.CDS.7617 or Bacteroides_fragilis_str_3397_T10.RAST.CDS.3200 or Bacteroides_fragilis_str_3397_T10.RAST.CDS.6983 or Bacteroides_fragilis_str_3397_T10.RAST.CDS.1689 or Bacteroides_fragilis_str_3397_T10.RAST.CDS.3012

37. 8-methyl-3-hydroxy-decanoyl-ACP hydro-lyase (3HAD8M10), EC 4.2.1.59
   8-methyl-3-hydroxy-decanoyl-ACP -> 8-methyl-trans-dec-2-enoyl-ACP + Water  (cytosol)

38. 8-methyl-trans-dec-2-enoyl-ACPNAD+ oxidoreductase (A-specific) (EAR8M10x), EC 1.3.1.9
   8-methyl-trans-dec-2-enoyl-ACP + proton + Nicotinamide adenine dinucleotide - reduced -> 8-methyl-decanoyl-ACP + Nicotinamide adenine dinucleotide  (cytosol)
   Genes: Bacteroides_fragilis_str_3397_T10.RAST.CDS.3118 or Bacteroides_fragilis_str_3397_T10.RAST.CDS.4782

39. 8-methyl-decanoyl-ACPmalonyl-[acyl-carrier-protein] C-acyltransferase (decarboxylating) (3OAS8M10), EC 2.3.1.41
   8-methyl-decanoyl-ACP + proton + Malonyl-[acyl-carrier protein] -> 10-methyl-3-oxo-dodecanoyl-ACP + acyl carrier protein + Carbon dioxide  (cytosol)
   Genes: (Bacteroides_fragilis_str_3397_T10.RAST.CDS.6705 or Bacteroides_fragilis_str_3397_T10.RAST.CDS.7588 or Bacteroides_fragilis_str_3397_T10.RAST.CDS.1690 or Bacteroides_fragilis_str_3397_T10.RAST.CDS.1691 or Bacteroides_fragilis_str_3397_T10.RAST.CDS.1338 or Bacteroides_fragilis_str_3397_T10.RAST.CDS.1340) and (Bacteroides_fragilis_str_3397_T10.RAST.CDS.3409 or Bacteroides_fragilis_str_3397_T10.RAST.CDS.4020)

40. 10-methyl-3-oxo-dodecanoyl-ACPNADP+ oxidoreductase (3OAR10M12), EC 1.1.1.100
   10-methyl-3-oxo-dodecanoyl-ACP + proton + Nicotinamide adenine dinucleotide phosphate - reduced <-> 10-methyl-3-hydroxy-dodecanoyl-ACP + Nicotinamide adenine dinucleotide phosphate  (cytosol)
   Genes: Bacteroides_fragilis_str_3397_T10.RAST.CDS.1564 or Bacteroides_fragilis_str_3397_T10.RAST.CDS.3200 or Bacteroides_fragilis_str_3397_T10.RAST.CDS.6983 or Bacteroides_fragilis_str_3397_T10.RAST.CDS.3012 or Bacteroides_fragilis_str_3397_T10.RAST.CDS.1689 or Bacteroides_fragilis_str_3397_T10.RAST.CDS.1339 or Bacteroides_fragilis_str_3397_T10.RAST.CDS.7617

41. 10-methyl-3-hydroxy-dodecanoyl-ACP hydro-lyase (3HAD10M12), EC 4.2.1.59
   10-methyl-3-hydroxy-dodecanoyl-ACP -> 10-methyl-trans-dodec-2-enoyl-ACP + Water  (cytosol)

42. 10-methyl-trans-dodec-2-enoyl-ACPNAD+ oxidoreductase (A-specific) (EAR10M12x), EC 1.3.1.9
   10-methyl-trans-dodec-2-enoyl-ACP + proton + Nicotinamide adenine dinucleotide - reduced -> 10-methyl-dodecanoyl-ACP + Nicotinamide adenine dinucleotide  (cytosol)
   Genes: Bacteroides_fragilis_str_3397_T10.RAST.CDS.4782 or Bacteroides_fragilis_str_3397_T10.RAST.CDS.3118

43. 10-methyl-dodecanoyl-ACPmalonyl-[acyl-carrier-protein] C-acyltransferase (decarboxylating) (3OAS10M12), EC 2.3.1.41
   10-methyl-dodecanoyl-ACP + proton + Malonyl-[acyl-carrier protein] -> 12-methyl-3-oxo-tetra-decanoyl-ACP + acyl carrier protein + Carbon dioxide  (cytosol)
   Genes: (Bacteroides_fragilis_str_3397_T10.RAST.CDS.1338 or Bacteroides_fragilis_str_3397_T10.RAST.CDS.1340 or Bacteroides_fragilis_str_3397_T10.RAST.CDS.7588 or Bacteroides_fragilis_str_3397_T10.RAST.CDS.1691 or Bacteroides_fragilis_str_3397_T10.RAST.CDS.6705 or Bacteroides_fragilis_str_3397_T10.RAST.CDS.1690) and (Bacteroides_fragilis_str_3397_T10.RAST.CDS.4020 or Bacteroides_fragilis_str_3397_T10.RAST.CDS.3409)

44. 12-methyl-3-oxo-tetra-decanoyl-ACPNADP+ oxidoreductase (3OAR12M14), EC 1.1.1.100
   12-methyl-3-oxo-tetra-decanoyl-ACP + proton + Nicotinamide adenine dinucleotide phosphate - reduced <-> 12-methyl-3-hydroxy-tetra-decanoyl-ACP + Nicotinamide adenine dinucleotide phosphate  (cytosol)
   Genes: Bacteroides_fragilis_str_3397_T10.RAST.CDS.1564 or Bacteroides_fragilis_str_3397_T10.RAST.CDS.1339 or Bacteroides_fragilis_str_3397_T10.RAST.CDS.7617 or Bacteroides_fragilis_str_3397_T10.RAST.CDS.6983 or Bacteroides_fragilis_str_3397_T10.RAST.CDS.1689 or Bacteroides_fragilis_str_3397_T10.RAST.CDS.3012 or Bacteroides_fragilis_str_3397_T10.RAST.CDS.3200

45. 12-methyl-3-hydroxy-tetra-decanoyl-ACP hydro-lyase (3HAD12M14), EC 4.2.1.59
   12-methyl-3-hydroxy-tetra-decanoyl-ACP -> 12-methyl-trans-tetra-dec-2-enoyl-ACP + Water  (cytosol)

46. 12-methyl-trans-tetra-dec-2-enoyl-ACPNAD+ oxidoreductase (A-specific) (EAR12M14x), EC 1.3.1.9
   12-methyl-trans-tetra-dec-2-enoyl-ACP + proton + Nicotinamide adenine dinucleotide - reduced -> 12-methyl-tetra-decanoyl-ACP + Nicotinamide adenine dinucleotide  (cytosol)
   Genes: Bacteroides_fragilis_str_3397_T10.RAST.CDS.4782 or Bacteroides_fragilis_str_3397_T10.RAST.CDS.3118

47. 12-methyl-tetra-decanoyl-ACPmalonyl-[acyl-carrier-protein] C-acyltransferase (decarboxylating) (3OAS12M14), EC 2.3.1.41
   12-methyl-tetra-decanoyl-ACP + proton + Malonyl-[acyl-carrier protein] -> 14-methyl-3-oxo-hexa-decanoyl-ACP + acyl carrier protein + Carbon dioxide  (cytosol)
   Genes: (Bacteroides_fragilis_str_3397_T10.RAST.CDS.7588 or Bacteroides_fragilis_str_3397_T10.RAST.CDS.1691 or Bacteroides_fragilis_str_3397_T10.RAST.CDS.6705 or Bacteroides_fragilis_str_3397_T10.RAST.CDS.1690 or Bacteroides_fragilis_str_3397_T10.RAST.CDS.1340 or Bacteroides_fragilis_str_3397_T10.RAST.CDS.1338) and (Bacteroides_fragilis_str_3397_T10.RAST.CDS.3409 or Bacteroides_fragilis_str_3397_T10.RAST.CDS.4020)

48. 14-methyl-3-oxo-hexa-decanoyl-ACPNADP+ oxidoreductase (3OAR14M16), EC 1.1.1.100
   14-methyl-3-oxo-hexa-decanoyl-ACP + proton + Nicotinamide adenine dinucleotide phosphate - reduced <-> 14-methyl-3-hydroxy-hexa-decanoyl-ACP + Nicotinamide adenine dinucleotide phosphate  (cytosol)
   Genes: Bacteroides_fragilis_str_3397_T10.RAST.CDS.1564 or Bacteroides_fragilis_str_3397_T10.RAST.CDS.7617 or Bacteroides_fragilis_str_3397_T10.RAST.CDS.1339 or Bacteroides_fragilis_str_3397_T10.RAST.CDS.3200 or Bacteroides_fragilis_str_3397_T10.RAST.CDS.6983 or Bacteroides_fragilis_str_3397_T10.RAST.CDS.3012 or Bacteroides_fragilis_str_3397_T10.RAST.CDS.1689

49. 14-methyl-3-hydroxy-hexa-decanoyl-ACP hydro-lyase (3HAD14M16), EC 4.2.1.59
   14-methyl-3-hydroxy-hexa-decanoyl-ACP -> 14-methyl-trans-hexa-dec-2-enoyl-ACP + Water  (cytosol)

50. 14-methyl-trans-hexa-dec-2-enoyl-ACPNAD+ oxidoreductase (A-specific) (EAR14M16x), EC 1.3.1.9
   14-methyl-trans-hexa-dec-2-enoyl-ACP + proton + Nicotinamide adenine dinucleotide - reduced -> 14-methyl-hexa-decanoyl-ACP + Nicotinamide adenine dinucleotide  (cytosol)
   Genes: Bacteroides_fragilis_str_3397_T10.RAST.CDS.3118 or Bacteroides_fragilis_str_3397_T10.RAST.CDS.4782

51. 10-methyl-trans-undec-2-enoyl-ACPNAD+ oxidoreductase (A-specific) (EAR10M11x), EC 1.3.1.9
   10-methyl-trans-undec-2-enoyl-ACP + proton + Nicotinamide adenine dinucleotide - reduced -> 10-methyl-undecanoyl-ACP + Nicotinamide adenine dinucleotide  (cytosol)
   Genes: Bacteroides_fragilis_str_3397_T10.RAST.CDS.3118 or Bacteroides_fragilis_str_3397_T10.RAST.CDS.4782

52. 10-methyl-undecanoyl-ACPmalonyl-[acyl-carrier-protein] C-acyltransferase (decarboxylating) (3OAS10M11), EC 2.3.1.41
   10-methyl-undecanoyl-ACP + proton + Malonyl-[acyl-carrier protein] -> 12-methyl-3-oxo-tridecanoyl-ACP + acyl carrier protein + Carbon dioxide  (cytosol)
   Genes: (Bacteroides_fragilis_str_3397_T10.RAST.CDS.7588 or Bacteroides_fragilis_str_3397_T10.RAST.CDS.1690 or Bacteroides_fragilis_str_3397_T10.RAST.CDS.6705 or Bacteroides_fragilis_str_3397_T10.RAST.CDS.1691 or Bacteroides_fragilis_str_3397_T10.RAST.CDS.1340 or Bacteroides_fragilis_str_3397_T10.RAST.CDS.1338) and (Bacteroides_fragilis_str_3397_T10.RAST.CDS.4020 or Bacteroides_fragilis_str_3397_T10.RAST.CDS.3409)

53. 12-methyl-3-oxo-tridecanoyl-ACPNADP+ oxidoreductase (3OAR12M13), EC 1.1.1.100
   12-methyl-3-oxo-tridecanoyl-ACP + proton + Nicotinamide adenine dinucleotide phosphate - reduced <-> 12-methyl-3-hydroxy-tridecanoyl-ACP + Nicotinamide adenine dinucleotide phosphate  (cytosol)
   Genes: Bacteroides_fragilis_str_3397_T10.RAST.CDS.1564 or Bacteroides_fragilis_str_3397_T10.RAST.CDS.1689 or Bacteroides_fragilis_str_3397_T10.RAST.CDS.6983 or Bacteroides_fragilis_str_3397_T10.RAST.CDS.3012 or Bacteroides_fragilis_str_3397_T10.RAST.CDS.3200 or Bacteroides_fragilis_str_3397_T10.RAST.CDS.7617 or Bacteroides_fragilis_str_3397_T10.RAST.CDS.1339

54. 12-methyl-trans-tridec-2-enoyl-ACPNAD+ oxidoreductase (A-specific) (EAR12M13x), EC 1.3.1.9
   12-methyl-trans-tridec-2-enoyl-ACP + proton + Nicotinamide adenine dinucleotide - reduced -> 12-methyl-tridecanoyl-ACP + Nicotinamide adenine dinucleotide  (cytosol)
   Genes: Bacteroides_fragilis_str_3397_T10.RAST.CDS.3118 or Bacteroides_fragilis_str_3397_T10.RAST.CDS.4782

55. 12-methyl-tridecanoyl-ACPmalonyl-[acyl-carrier-protein] C-acyltransferase (decarboxylating) (3OAS12M13), EC 2.3.1.41
   12-methyl-tridecanoyl-ACP + proton + Malonyl-[acyl-carrier protein] -> 14-methyl-3-oxo-pentadecanoyl-ACP + acyl carrier protein + Carbon dioxide  (cytosol)
   Genes: (Bacteroides_fragilis_str_3397_T10.RAST.CDS.6705 or Bacteroides_fragilis_str_3397_T10.RAST.CDS.7588 or Bacteroides_fragilis_str_3397_T10.RAST.CDS.1690 or Bacteroides_fragilis_str_3397_T10.RAST.CDS.1691 or Bacteroides_fragilis_str_3397_T10.RAST.CDS.1340 or Bacteroides_fragilis_str_3397_T10.RAST.CDS.1338) and (Bacteroides_fragilis_str_3397_T10.RAST.CDS.4020 or Bacteroides_fragilis_str_3397_T10.RAST.CDS.3409)

56. 14-methyl-3-oxo-pentadecanoyl-ACPNADP+ oxidoreductase (3OAR14M15), EC 1.1.1.100
   14-methyl-3-oxo-pentadecanoyl-ACP + proton + Nicotinamide adenine dinucleotide phosphate - reduced <-> 14-methyl-3-hydroxy-pentadecanoyl-ACP + Nicotinamide adenine dinucleotide phosphate  (cytosol)
   Genes: Bacteroides_fragilis_str_3397_T10.RAST.CDS.1564 or Bacteroides_fragilis_str_3397_T10.RAST.CDS.7617 or Bacteroides_fragilis_str_3397_T10.RAST.CDS.1339 or Bacteroides_fragilis_str_3397_T10.RAST.CDS.3200 or Bacteroides_fragilis_str_3397_T10.RAST.CDS.6983 or Bacteroides_fragilis_str_3397_T10.RAST.CDS.1689 or Bacteroides_fragilis_str_3397_T10.RAST.CDS.3012